Assembly of collagen fibrils and other multimeric structures

Organism: Dictyostelium discoideum
Source: Reactome R-DDI-2022090

Inferred computationally, by protein orthology, from the curated human pathway; names of forms and residue numbers follow that pathway's proteins.

References, PMID: 11879535, 9512886, 7961756, 17088555, 14990571, 3624221, 19756756, 6274634, 16751282, 2752095, 15561712, 14602708, 3693393, 14578398, 21182410, 12354766, 20080181, 2844531, 1400327, 10673433, 2384532, 3609327, 2100147, 8645190, 23083115, 6307276, 19693541, 1860888, 15837520, 19344236, 19116634, 6722126, 11986329, 8207089, 1429648, 1323568, 20363745, 2307289, 19900459, 3316206, 21467034, 21421911, 19283672, 6148038, 19136672, 9438378, 18640274, 15684329, 3117548

Parent pathway: Collagen formation

Steps:

Reaction 1: Formation of collagen networks
Collagen type VI tetramer → Collagen type VI fibril
Compartment: extracellular region
Where:
  Collagen type VI tetramer = complex of 2 Tropocollagen type VI dimer
  Tropocollagen type VI dimer = complex of 2 Tropocollagen type VI
  Tropocollagen type VI = complex of Collagen alpha-2(VI) chains, Collagen alpha-1(VI) chains, Collagen alpha-3(VI) chains
  Collagen alpha-2(VI) chains = any of 3x4Hyp-3Hyp-GalHyl-COL6A2 (DDB_G0272765), 3x4Hyp-3Hyp-5Hyl-COL6A2 (DDB_G0272765), 3x4Hyp-3Hyp-GlcGalHyl-COL6A2 (DDB_G0272765), 3x4Hyp-3Hyp-COL6A2 (DDB_G0272765), 3x4Hyp-GalHyl-COL6A2 (DDB_G0272765), 3x4Hyp-5Hyl-COL6A2 (DDB_G0272765), 3x4Hyp-GlcGalHyl-COL6A2 (DDB_G0272765), 3x4Hyp-COL6A2 (DDB_G0272765), GalHyl-COL6A2 (DDB_G0272765), 5Hyl-COL6A2 (DDB_G0272765), COL6A2 (DDB_G0272765), GlcGalHyl-COL6A2 (DDB_G0272765)
  3x4Hyp-3Hyp-GalHyl-COL6A2 (DDB_G0272765): with 3 x (2S,4R)-4-hydroxyproline, (2S,3S)-3-hydroxyproline, O5-galactosyl-L-hydroxylysine
  3x4Hyp-3Hyp-5Hyl-COL6A2 (DDB_G0272765): with 3 x (2S,4R)-4-hydroxyproline, (2S,3S)-3-hydroxyproline, (2S,5R)-5-hydroxylysine
  3x4Hyp-3Hyp-GlcGalHyl-COL6A2 (DDB_G0272765): with 3 x (2S,4R)-4-hydroxyproline, (2S,3S)-3-hydroxyproline, O5-glucosylgalactosyl-L-hydroxylysine
  3x4Hyp-3Hyp-COL6A2 (DDB_G0272765): with 3 x (2S,4R)-4-hydroxyproline, (2S,3S)-3-hydroxyproline
  3x4Hyp-GalHyl-COL6A2 (DDB_G0272765): with 3 x (2S,4R)-4-hydroxyproline, O5-galactosyl-L-hydroxylysine
  3x4Hyp-5Hyl-COL6A2 (DDB_G0272765): with 3 x (2S,4R)-4-hydroxyproline, (2S,5R)-5-hydroxylysine
  3x4Hyp-GlcGalHyl-COL6A2 (DDB_G0272765): with 3 x (2S,4R)-4-hydroxyproline, O5-glucosylgalactosyl-L-hydroxylysine
  3x4Hyp-COL6A2 (DDB_G0272765): with 3 x (2S,4R)-4-hydroxyproline
  GalHyl-COL6A2 (DDB_G0272765): with O5-galactosyl-L-hydroxylysine
  5Hyl-COL6A2 (DDB_G0272765): with (2S,5R)-5-hydroxylysine
  GlcGalHyl-COL6A2 (DDB_G0272765): with O5-glucosylgalactosyl-L-hydroxylysine
  Collagen alpha-1(VI) chains = any of 3x4Hyp-3Hyp-GalHyl-COL6A1 (DDB_G0272765), 3x4Hyp-3Hyp-5Hyl-COL6A1 (DDB_G0272765), 3x4Hyp-3Hyp-GlcGalHyl-COL6A1 (DDB_G0272765), 3x4Hyp-3Hyp-COL6A1 (DDB_G0272765), 3x4Hyp-GalHyl-COL6A1 (DDB_G0272765), 3x4Hyp-5Hyl-COL6A1 (DDB_G0272765), 3x4Hyp-GlcGalHyl-COL6A1 (DDB_G0272765), 3x4Hyp-COL6A1 (DDB_G0272765), GalHyl-COL6A1 (DDB_G0272765), 5Hyl-COL6A1 (DDB_G0272765), COL6A1 (DDB_G0272765), GlcGalHyl-COL6A1 (DDB_G0272765)
  3x4Hyp-3Hyp-GalHyl-COL6A1 (DDB_G0272765): with 3 x (2S,4R)-4-hydroxyproline, (2S,3S)-3-hydroxyproline, O5-galactosyl-L-hydroxylysine
  3x4Hyp-3Hyp-5Hyl-COL6A1 (DDB_G0272765): with 3 x (2S,4R)-4-hydroxyproline, (2S,3S)-3-hydroxyproline, (2S,5R)-5-hydroxylysine
  3x4Hyp-3Hyp-GlcGalHyl-COL6A1 (DDB_G0272765): with 3 x (2S,4R)-4-hydroxyproline, (2S,3S)-3-hydroxyproline, O5-glucosylgalactosyl-L-hydroxylysine
  3x4Hyp-3Hyp-COL6A1 (DDB_G0272765): with 3 x (2S,4R)-4-hydroxyproline, (2S,3S)-3-hydroxyproline
  3x4Hyp-GalHyl-COL6A1 (DDB_G0272765): with 3 x (2S,4R)-4-hydroxyproline, O5-galactosyl-L-hydroxylysine
  3x4Hyp-5Hyl-COL6A1 (DDB_G0272765): with 3 x (2S,4R)-4-hydroxyproline, (2S,5R)-5-hydroxylysine
  3x4Hyp-GlcGalHyl-COL6A1 (DDB_G0272765): with 3 x (2S,4R)-4-hydroxyproline, O5-glucosylgalactosyl-L-hydroxylysine
  3x4Hyp-COL6A1 (DDB_G0272765): with 3 x (2S,4R)-4-hydroxyproline
  GalHyl-COL6A1 (DDB_G0272765): with O5-galactosyl-L-hydroxylysine
  5Hyl-COL6A1 (DDB_G0272765): with (2S,5R)-5-hydroxylysine
  GlcGalHyl-COL6A1 (DDB_G0272765): with O5-glucosylgalactosyl-L-hydroxylysine
  Collagen alpha-3(VI) chains = any of 3x4Hyp-3Hyp-GalHyl-COL6A3(26-3177) (DDB_G0272765), 3x4Hyp-3Hyp-5Hyl-COL6A3(26-3177) (DDB_G0272765), 3x4Hyp-3Hyp-GlcGalHyl-COL6A3(26-3177) (DDB_G0272765), 3x4Hyp-3Hyp-COL6A3(26-3177) (DDB_G0272765), 3x4Hyp-GalHyl-COL6A3(26-3177) (DDB_G0272765), 3x4Hyp-5Hyl-COL6A3(26-3177) (DDB_G0272765), 3x4Hyp-GlcGalHyl-COL6A3(26-3177) (DDB_G0272765), 3x4Hyp-COL6A3(26-3177) (DDB_G0272765), GalHyl-COL6A3(26-3177) (DDB_G0272765), 5Hyl-COL6A3(26-3177) (DDB_G0272765), COL6A3(26-3177) (DDB_G0272765), GlcGalHyl-COL6A3(26-3177) (DDB_G0272765)
  3x4Hyp-3Hyp-GalHyl-COL6A3(26-3177) (DDB_G0272765): with 3 x (2S,4R)-4-hydroxyproline, (2S,3S)-3-hydroxyproline, O5-galactosyl-L-hydroxylysine
  3x4Hyp-3Hyp-5Hyl-COL6A3(26-3177) (DDB_G0272765): with 3 x (2S,4R)-4-hydroxyproline, (2S,3S)-3-hydroxyproline, (2S,5R)-5-hydroxylysine
  3x4Hyp-3Hyp-GlcGalHyl-COL6A3(26-3177) (DDB_G0272765): with 3 x (2S,4R)-4-hydroxyproline, (2S,3S)-3-hydroxyproline, O5-glucosylgalactosyl-L-hydroxylysine
  3x4Hyp-3Hyp-COL6A3(26-3177) (DDB_G0272765): with 3 x (2S,4R)-4-hydroxyproline, (2S,3S)-3-hydroxyproline
  3x4Hyp-GalHyl-COL6A3(26-3177) (DDB_G0272765): with 3 x (2S,4R)-4-hydroxyproline, O5-galactosyl-L-hydroxylysine
  3x4Hyp-5Hyl-COL6A3(26-3177) (DDB_G0272765): with 3 x (2S,4R)-4-hydroxyproline, (2S,5R)-5-hydroxylysine
  3x4Hyp-GlcGalHyl-COL6A3(26-3177) (DDB_G0272765): with 3 x (2S,4R)-4-hydroxyproline, O5-glucosylgalactosyl-L-hydroxylysine
  3x4Hyp-COL6A3(26-3177) (DDB_G0272765): with 3 x (2S,4R)-4-hydroxyproline
  GalHyl-COL6A3(26-3177) (DDB_G0272765): with O5-galactosyl-L-hydroxylysine
  5Hyl-COL6A3(26-3177) (DDB_G0272765): with (2S,5R)-5-hydroxylysine
  GlcGalHyl-COL6A3(26-3177) (DDB_G0272765): with O5-glucosylgalactosyl-L-hydroxylysine
References, PMID: 21280145, 21908605, 14578398, 11375996, 12823969, 12354766, 19693541, 14990571, 16713302, 2844531, 1860888, 11733375, 6274634, 6722126, 19355968, 9535854, 9438378, 11036066, 1323568, 3117548, 3693393, 2307289

Participating genes (1): DDB_G0272765